One subsystem of EMBL GEMs Sphingomonas haloaromaticamans P3, a genome-scale metabolic model of Sphingomonas haloaromaticamans P3: 11 reactions and 10 genes.
The model file names no subsystems; reactions are grouped by the subsystem or pathway that their identifiers have in BiGG, VMH, KEGG or MetaCyc, so a group may be only a fragment of its pathway.

reaction | equation | compartment | EC | gene rule | PMID
Glucose 6-phosphate dehydrogenase | D-Glucose 6-phosphate + NADP+ <-> 6-phospho-D-glucono-1,5-lactone + H+ + NADPH | cytosol | 1.1.1.49 | WP_070935191.1 | -
6-phosphogluconolactonase | 6-phospho-D-glucono-1,5-lactone + H2O -> 6-Phospho-D-gluconate + H+ | cytosol | 3.1.1.31 | WP_070935189.1 | -
6-phosphogluconate dehydratase | 6-Phospho-D-gluconate -> 2-Dehydro-3-deoxy-D-gluconate 6-phosphate + H2O | cytosol | 4.2.1.12 | WP_015460325.1 or WP_070933537.1 | -
2-dehydro-3-deoxy-phosphogluconate aldolase | 2-Dehydro-3-deoxy-D-gluconate 6-phosphate -> Glyceraldehyde 3-phosphate + Pyruvate | cytosol | 4.1.2.55 | WP_070936217.1 | -
Transaldolase | Glyceraldehyde 3-phosphate + Sedoheptulose 7-phosphate <-> D-Erythrose 4-phosphate + D-Fructose 6-phosphate | cytosol | 2.2.1.2 | WP_015457252.1 | -
Transketolase | D-Erythrose 4-phosphate + D-Xylulose 5-phosphate <-> D-Fructose 6-phosphate + Glyceraldehyde 3-phosphate | cytosol | 2.2.1.1 | WP_070933643.1 | -
Transketolase | Alpha-D-Ribose 5-phosphate + D-Xylulose 5-phosphate <-> Glyceraldehyde 3-phosphate + Sedoheptulose 7-phosphate | cytosol | 2.2.1.1 | WP_070933643.1 | -
Glucose 6 phosphate isomerase | D-Glucose 6-phosphate <-> Beta D glucose 6 phosphate | cytosol | 5.3.1.9 | WP_084653143.1 | -
Beta-D-Glucose-6-phosphate NADP+ 1-oxoreductase | NADP+ + Beta D glucose 6 phosphate -> 6-phospho-D-glucono-1,5-lactone + H+ + NADPH | cytosol | 1.1.1.49 | WP_070935191.1 | -
Ribose-5-phosphate isomerase | Alpha-D-Ribose 5-phosphate <-> D-Ribulose 5-phosphate | cytosol | 5.3.1.6 | WP_070934330.1 | -
Ribulose 5-phosphate 3-epimerase | D-Ribulose 5-phosphate <-> D-Xylulose 5-phosphate | cytosol | 5.1.3.1 | WP_015458252.1 | -

Genes: WP_070936217.1, WP_015460325.1, WP_070933537.1, WP_070935191.1, WP_084653143.1, WP_070935189.1, WP_015458252.1, WP_070934330.1, WP_015457252.1, WP_070933643.1

Subsystem: Pentose phosphate pathway